Propanoate degradation in Micromonospora eburnea

Class: Organic acid metabolism. Proteins placed by automatic annotation (unreviewed entries).

Member: aconitate hydratase (EC 4.2.1.3). Genes: GA0070604_4418 (A0A1C6V3M7)
  citrate = D-threo-isocitrate [RHEA:10336]
Member: 3-isopropylmalate dehydratase (EC 4.2.1.33). Genes: leuC (GA0070604_1256, A0A1C6TX57)
  (2R,3S)-3-isopropylmalate = (2S)-2-isopropylmalate [RHEA:32287]
